Gut microbiome atlas model msp_1199: Methane metabolism
Organism: unclassified Clostridiales 5 (metagenomic species pangenome msp_1199)
4 reactions.
The model file names no subsystems; reactions are grouped by the subsystem or pathway that their identifiers have in BiGG, VMH, KEGG or MetaCyc, so a group may be only a fragment of its pathway.

1. ATP:D-fructose-6-phosphate 1-phosphotransferase, EC 2.7.1.11
   ATP + D-fructose-6-phosphate → ADP + D-fructose-1,6-bisphosphate  (cytosol)

2. D-Fructose-1,6-bisphosphate D-glyceraldehyde-3-phosphate-lyase, EC 4.1.2.13
   D-fructose-1,6-bisphosphate ⇌ Glycerone-phosphate + Glyceraldehyde3-phosphate  (cytosol)

3. rxn07849, EC 1.2.99.5
   H2O + Formylmethanofuran ⇌ Formate + Methanofuran  (cytosol)

4. Formate:NADP+ oxidoreductase, EC 1.2.1.43
   NADP + Formate → NADPH + CO2  (cytosol)